Organism: Chengkuizengella marina. Proteins placed by automatic annotation (unreviewed entries).

Member: purine-nucleoside phosphorylase (EC 2.4.2.1). Genes: ERL59_15715 (A0A6N9Q6B7)
  a purine 2'-deoxy-D-ribonucleoside + phosphate = a purine nucleobase + 2-deoxy-alpha-D-ribose 1-phosphate [RHEA:36431]

Pathway: purine nucleoside salvage (purine metabolism) in Chengkuizengella marina.
